Pentose and glucuronate interconversion in Oceaniradius stylonematis

Class: Carbohydrate metabolism. Proteins placed by automatic annotation (unreviewed entries).

Member: glucuronate isomerase (EC 5.3.1.12). Genes: uxaC (DEM25_008445, A0A3A8AQ01)
  D-glucuronate = D-fructuronate [RHEA:13049]
  aldehydo-D-galacturonate = keto-D-tagaturonate [RHEA:27702]
Member: mannonate dehydratase (EC 4.2.1.8). Genes: uxuA (DEM25_016555, A0A3A8A548)
  D-mannonate = 2-dehydro-3-deoxy-D-gluconate + H2O [RHEA:20097]
